One subsystem of EMBL GEMs Pseudoalteromonas citrea DSM 8771 NCIMB 1889, a genome-scale metabolic model of Pseudoalteromonas citrea DSM 8771 NCIMB 1889: 4 reactions and 5 genes.
The model file names no subsystems; reactions are grouped by the subsystem or pathway that their identifiers have in BiGG, VMH, KEGG or MetaCyc, so a group may be only a fragment of its pathway.

reaction | equation | compartment | EC | gene rule | PMID
Methylglyoxal synthase | Dihydroxyacetone phosphate → Methylglyoxal + Phosphate | cytosol | 4.2.3.3 | WP_010367872.1 (can also be spontaneous) | -
Aldose reductase (methylglyoxal) | H+ + Methylglyoxal + NADPH → Acetol + NADP+ | cytosol | 1.1.1.- | WP_010363779.1 | -
Lactoylglutathione lyase | Reduced glutathione + Methylglyoxal → (R)-S-Lactoylglutathione | cytosol | 4.4.1.5 | WP_010362635.1 | -
Hydroxyacylglutathione hydrolase | H2O + (R)-S-Lactoylglutathione → Reduced glutathione + H+ + D-Lactate | cytosol | 3.1.2.6 | WP_010363883.1 or WP_040696696.1 | -

Subsystem: Methylglyoxal Metabolism